Folate biosynthesis - Pseudomonas syringae pv. tomato DC3000
KEGG pathway pst00790
Organism: Pseudomonas syringae pv. tomato DC3000 (Prokaryotes > Bacteria > other Gammaproteobacteria > Pseudomonas)
The steps and any description are KEGG's general ones. This genome's genes are matched to them by orthology.
Class: Metabolism > Metabolism of cofactors and vitamins

[Tetrahydrofolate biosynthesis, GTP => THF (module M00126, complete in this genome)]
(1) GTP => Formamidopyrimidine nucleoside triphosphate. GTP + H2O <=> Formamidopyrimidine nucleoside triphosphate (R00428, EC 3.5.4.16). Catalysed by GTP cyclohydrolase IA: folE-1 (PSPTO_1182), folE-2 (PSPTO_2035); GTP cyclohydrolase IB: PSPTO_2578.
(2) Formamidopyrimidine nucleoside triphosphate => 2,5-Diaminopyrimidine nucleoside triphosphate. Formamidopyrimidine nucleoside triphosphate + H2O <=> 2,5-Diaminopyrimidine nucleoside triphosphate + Formate (R05046, EC 3.5.4.16). Catalysed by GTP cyclohydrolase IA: folE-1, folE-2; GTP cyclohydrolase IB: PSPTO_2578.
(3) 2,5-Diaminopyrimidine nucleoside triphosphate <=> 2,5-Diamino-6-(5'-triphosphoryl-3',4'-trihydroxy-2'-oxopentyl)-amino-4-oxopyrimidine (R05048, EC 3.5.4.16). Catalysed by GTP cyclohydrolase IA: folE-1, folE-2; GTP cyclohydrolase IB: PSPTO_2578.
(4) 2,5-Diamino-6-(5'-triphosphoryl-3',4'-trihydroxy-2'-oxopentyl)-amino-4-oxopyrimidine => 7,8-Dihydroneopterin 3'-triphosphate. 7,8-Dihydroneopterin 3'-triphosphate + H2O <=> 2,5-Diamino-6-(5'-triphosphoryl-3',4'-trihydroxy-2'-oxopentyl)-amino-4-oxopyrimidine (R04639, EC 3.5.4.16). Catalysed by GTP cyclohydrolase IA: folE-1, folE-2; GTP cyclohydrolase IB: PSPTO_2578.
(5) 7,8-Dihydroneopterin 3'-triphosphate => Dihydroneopterin phosphate. Reaction R04638. No gene is listed for this step.
(6) Dihydroneopterin phosphate => 7,8-Dihydroneopterin. Reaction R04621. No gene is listed for this step.
- Alternative to steps 5-6: 7,8-Dihydroneopterin 3'-triphosphate => 7,8-Dihydroneopterin. 7,8-Dihydroneopterin 3'-triphosphate + 3 H2O <=> 7,8-Dihydroneopterin + 3 Orthophosphate (R04620, EC 3.1.3.1). Catalysed by alkaline phosphatase D: PSPTO_4480, phoD (PSPTO_1010).
(7) 7,8-Dihydroneopterin => 6-(Hydroxymethyl)-7,8-dihydropterin. 7,8-Dihydroneopterin <=> Glycolaldehyde + 6-(Hydroxymethyl)-7,8-dihydropterin (R03504, EC 4.1.2.25). Catalysed by 7,8-dihydroneopterin aldolase/epimerase/oxygenase: folB-1 (PSPTO_0542).
(8) 6-(Hydroxymethyl)-7,8-dihydropterin => 6-Hydroxymethyl-7,8-dihydropterin diphosphate. ATP + 6-(Hydroxymethyl)-7,8-dihydropterin <=> AMP + 6-Hydroxymethyl-7,8-dihydropterin diphosphate (R03503, EC 2.7.6.3). Catalysed by 2-amino-4-hydroxy-6-hydroxymethyldihydropteridine diphosphokinase: folK-2 (PSPTO_0962), folK-1 (PSPTO_0543).
(9) From the product of step 7: 6-(Hydroxymethyl)-7,8-dihydropterin => Dihydropteroate. 6-(Hydroxymethyl)-7,8-dihydropterin + 4-Aminobenzoate <=> Dihydropteroate + H2O (R03066, EC 2.5.1.15). Catalysed by dihydropteroate synthase: folP (PSPTO_4496).
(10) From the product of step 8: 6-Hydroxymethyl-7,8-dihydropterin diphosphate => Dihydropteroate. 6-Hydroxymethyl-7,8-dihydropterin diphosphate + 4-Aminobenzoate <=> Diphosphate + Dihydropteroate (R03067, EC 2.5.1.15). Catalysed by dihydropteroate synthase: folP.
(11) Dihydropteroate => Dihydrofolate. ATP + Dihydropteroate + L-Glutamate <=> ADP + Orthophosphate + Dihydrofolate (R02237, EC 6.3.2.12, 6.3.2.17). Catalysed by dihydrofolate synthase / folylpolyglutamate synthase: folC (PSPTO_3814).
(12) Dihydrofolate <=> Tetrahydrofolate. Tetrahydrofolate + NAD+ <=> Dihydrofolate + NADH + H+ (R00936, EC 1.5.1.3). Catalysed by dihydrofolate reductase: folA (PSPTO_0437); dihydromonapterin reductase / dihydrofolate reductase: PSPTO_1183. Alternatively: Tetrahydrofolate + NADP+ <=> Dihydrofolate + NADPH + H+ (R00939, EC 1.5.1.3). Catalysed by dihydrofolate reductase: folA; dihydromonapterin reductase / dihydrofolate reductase: PSPTO_1183.

[PreQ1 biosynthesis, GTP => 7-Aminomethyl-7-deazaguanine (module M00988, complete in this genome)]
(1) GTP => Formamidopyrimidine nucleoside triphosphate. Reaction R00428 (folE-1, folE-2, PSPTO_2578), as in step 1 of module M00126.
(2) Formamidopyrimidine nucleoside triphosphate => 2,5-Diaminopyrimidine nucleoside triphosphate. Reaction R05046 (folE-1, folE-2, PSPTO_2578), as in step 2 of module M00126.
(3) 2,5-Diaminopyrimidine nucleoside triphosphate => 2,5-Diamino-6-(5'-triphosphoryl-3',4'-trihydroxy-2'-oxopentyl)-amino-4-oxopyrimidine. Reaction R05048 (folE-1, folE-2, PSPTO_2578), as in step 3 of module M00126.
(4) 2,5-Diamino-6-(5'-triphosphoryl-3',4'-trihydroxy-2'-oxopentyl)-amino-4-oxopyrimidine => 7,8-Dihydroneopterin 3'-triphosphate. Reaction R04639 (folE-1, folE-2, PSPTO_2578), as in step 4 of module M00126.
(5) 7,8-Dihydroneopterin 3'-triphosphate => 6-Carboxy-5,6,7,8-tetrahydropterin. 7,8-Dihydroneopterin 3'-triphosphate + H2O <=> 6-Carboxy-5,6,7,8-tetrahydropterin + Acetaldehyde + Triphosphate (R09959, EC 4.1.2.50). Catalysed by 6-pyruvoyltetrahydropterin/6-carboxytetrahydropterin synthase: PSPTO_3430.
(6) 6-Carboxy-5,6,7,8-tetrahydropterin => 7-Carboxy-7-carbaguanine. 6-Carboxy-5,6,7,8-tetrahydropterin <=> 7-Carboxy-7-carbaguanine + Ammonia (R10002, EC 4.3.99.3). Catalysed by 7-carboxy-7-deazaguanine synthase: PSPTO_3969.
(7) 7-Carboxy-7-carbaguanine => 7-Cyano-7-carbaguanine. 2 ATP + Ammonia + 7-Carboxy-7-carbaguanine <=> 2 AMP + 2 Diphosphate + 7-Cyano-7-carbaguanine (R09978, EC 6.3.4.20). Catalysed by 7-cyano-7-deazaguanine synthase: exsB (PSPTO_3968).
(8) 7-Cyano-7-carbaguanine => 7-Aminomethyl-7-carbaguanine. 7-Aminomethyl-7-carbaguanine + 2 NADP+ <=> 7-Cyano-7-carbaguanine + 2 NADPH + 2 H+ (R07605, EC 1.7.1.13). Catalysed by 7-cyano-7-deazaguanine reductase: PSPTO_2112.

[Molybdenum cofactor biosynthesis, GTP => molybdenum cofactor (module M00880, complete in this genome)]
(1) GTP => (8S)-3',8-Cyclo-7,8-dihydroguanosine 5'-triphosphate. GTP + S-Adenosyl-L-methionine + Reduced acceptor <=> (8S)-3',8-Cyclo-7,8-dihydroguanosine 5'-triphosphate + 5'-Deoxyadenosine + L-Methionine + Acceptor (R09394, EC 4.1.99.22). Catalysed by GTP 3',8-cyclase: moaA (PSPTO_2516).
(2) (8S)-3',8-Cyclo-7,8-dihydroguanosine 5'-triphosphate => Precursor Z. (8S)-3',8-Cyclo-7,8-dihydroguanosine 5'-triphosphate + H2O <=> Precursor Z + Diphosphate (R11372, EC 4.6.1.17). Catalysed by cyclic pyranopterin monophosphate synthase: moaC (PSPTO_1247).
(3) Precursor Z => Molybdopterin. Precursor Z + 2 Thiocarboxy-[sulfur-carrier protein] <=> Molybdopterin + 2 Sulfur-carrier protein (R09395, EC 2.8.1.12). Catalysed by molybdopterin synthase catalytic subunit: moaE (PSPTO_1249).
(4) Molybdopterin => Adenylated molybdopterin. ATP + Molybdopterin <=> Diphosphate + Adenylated molybdopterin (R09726, EC 2.7.7.75). Catalysed by molybdopterin adenylyltransferase: moaB (PSPTO_2352).
(5) Adenylated molybdopterin => Molybdoenzyme molybdenum cofactor. Adenylated molybdopterin + Molybdate <=> Molybdoenzyme molybdenum cofactor + AMP + H2O (R09735, EC 2.10.1.1). Catalysed by molybdopterin molybdotransferase: moeA (PSPTO_2353).

[Further reactions]
- GTP => 2,5-Diamino-6-(5-phospho-D-ribosylamino)pyrimidin-4(3H)-one. GTP + 4 H2O <=> Formate + 2,5-Diamino-6-(5-phospho-D-ribosylamino)pyrimidin-4(3H)-one + 2 Orthophosphate (R00425, EC 3.5.4.25). Catalysed by GTP cyclohydrolase II: ribA (PSPTO_0696); 3,4-dihydroxy 2-butanone 4-phosphate synthase / GTP cyclohydrolase II: ribBA-1 (PSPTO_0692), ribBA-2 (PSPTO_2668).
- 7,8-Dihydroneopterin 3'-triphosphate => 6-Pyruvoyltetrahydropterin. 7,8-Dihydroneopterin 3'-triphosphate <=> 6-Pyruvoyltetrahydropterin + Triphosphate (R04286, EC 4.2.3.12). Catalysed by 6-pyruvoyltetrahydropterin/6-carboxytetrahydropterin synthase: PSPTO_3430.
- 7,8-Dihydroneopterin 3'-triphosphate <=> 7,8-Dihydromonapterin 3'-triphosphate (R11082, EC 5.1.99.7). Catalysed by D-erythro-7,8-dihydroneopterin triphosphate epimerase: folB-2 (PSPTO_1181).
- 7,8-Dihydroneopterin => 7,8-Dihydroxanthopterin. 7,8-Dihydroneopterin + Oxygen <=> 7,8-Dihydroxanthopterin + Formate + Glycolaldehyde (R11037, EC 1.13.11.81). Catalysed by 7,8-dihydroneopterin aldolase/epimerase/oxygenase: folB-1.
- 7,8-Dihydroneopterin <=> 7,8-Dihydromonapterin (R11073, EC 5.1.99.8). Catalysed by 7,8-dihydroneopterin aldolase/epimerase/oxygenase: folB-1.
- 7,8-Dihydromonapterin => 5,6,7,8-Tetrahydromonapterin. 5,6,7,8-Tetrahydromonapterin + NADP+ <=> 7,8-Dihydromonapterin + NADPH + H+ (R11019, EC 1.5.1.50). Catalysed by dihydromonapterin reductase / dihydrofolate reductase: PSPTO_1183.
- Dihydrofolate <=> Folate. Dihydrofolate + NAD+ <=> Folate + NADH + H+ (R02235, EC 1.5.1.3). Catalysed by dihydrofolate reductase: folA.
- Folate => Tetrahydrofolate. Tetrahydrofolate + 2 NAD+ <=> Folate + 2 NADH + 2 H+ (R00937, EC 1.5.1.3). Catalysed by dihydrofolate reductase: folA.
- Tetrahydrofolate <=> THF-L-glutamate. ATP + Tetrahydrofolate + L-Glutamate <=> ADP + Orthophosphate + THF-L-glutamate (R00942, EC 6.3.2.17). Catalysed by dihydrofolate synthase / folylpolyglutamate synthase: folC.
- Folate => Tetrahydrofolate. Tetrahydrofolate + 2 NADP+ <=> Folate + 2 NADPH + 2 H+ (R00940, EC 1.5.1.3). Catalysed by dihydrofolate reductase: folA.
- Dihydrofolate <=> Folate. Dihydrofolate + NADP+ <=> Folate + NADPH + H+ (R02236, EC 1.5.1.3). Catalysed by dihydrofolate reductase: folA.
- Tetrahydrobiopterin => 4a-Hydroxytetrahydrobiopterin. L-Phenylalanine + Tetrahydrobiopterin + Oxygen <=> L-Tyrosine + 4a-Hydroxytetrahydrobiopterin (R07211, EC 1.14.16.1). Catalysed by phenylalanine-4-hydroxylase: phhA (PSPTO_1822).
- 4a-Hydroxytetrahydrobiopterin => Dihydrobiopterin. 4a-Hydroxytetrahydrobiopterin <=> Dihydrobiopterin + H2O (R04734, EC 4.2.1.96). Catalysed by 4a-hydroxytetrahydrobiopterin dehydratase: phhB (PSPTO_1821).
- 7,8-Dihydrobiopterin => Tetrahydrobiopterin. Tetrahydrobiopterin + NADP+ <=> 7,8-Dihydrobiopterin + NADPH + H+ (R11765, EC 1.5.1.3). Catalysed by dihydrofolate reductase: folA.
- Molybdoenzyme molybdenum cofactor => Guanylyl molybdenum cofactor. Molybdoenzyme molybdenum cofactor + GTP <=> Guanylyl molybdenum cofactor + Diphosphate (R11581, EC 2.7.7.77). Catalysed by molybdenum cofactor guanylyltransferase: mobA (PSPTO_2351).
- Molybdoenzyme molybdenum cofactor => Cytidylyl molybdenum cofactor. Molybdoenzyme molybdenum cofactor + CTP <=> Cytidylyl molybdenum cofactor + Diphosphate (R11582, EC 2.7.7.76). Catalysed by molybdenum cofactor cytidylyltransferase: PSPTO_2658.
- Chorismate => 4-Amino-4-deoxychorismate. Chorismate + L-Glutamine <=> 4-Amino-4-deoxychorismate + L-Glutamate (R01716, EC 2.6.1.85). Catalysed by para-aminobenzoate synthetase component I: pabB (PSPTO_2282).
- 4-Amino-4-deoxychorismate => 4-Aminobenzoate. 4-Amino-4-deoxychorismate <=> 4-Aminobenzoate + Pyruvate (R05553, EC 4.1.3.38). Catalysed by 4-amino-4-deoxychorismate lyase: pabC (PSPTO_3829).
- THF-polyglutamate <=> THF-polyglutamate. ATP + THF-polyglutamate(n) + L-Glutamate <=> ADP + Orthophosphate + THF-polyglutamate(n+1) (R04241, EC 6.3.2.17). Catalysed by dihydrofolate synthase / folylpolyglutamate synthase: folC.

[Modules complete in this genome]
- Tetrahydrofolate biosynthesis, GTP => THF (M00126)
- Molybdenum cofactor biosynthesis, GTP => molybdenum cofactor (M00880)
- PreQ1 biosynthesis, GTP => 7-Aminomethyl-7-deazaguanine (M00988)
